Organism: Avicennia marina
Source: MapMan bin assignment (PLAZA 5.0)

Metal cation transporter (10):
MSTRG.14875 MSTRG.16084 MSTRG.6596 MSTRG.14818 MSTRG.13090 MSTRG.15788 MSTRG.21201 MSTRG.11658 MSTRG.13287 MSTRG.25947

Metal cation transporter (1):
MSTRG.5032

Metal cation transporter (2):
MSTRG.2102, MSTRG.13650

Metal cation transporter (3):
MSTRG.18417, MSTRG.21390, MSTRG.21391

MapMan bin: Solute transport > carrier-mediated transport > ZIP family
Identifier: 24.2.11
Parent bin: Solute transport > carrier-mediated transport
Child terms with annotated genes: Solute transport > carrier-mediated transport > ZIP family > metal cation transporter (ZIP) (10); Solute transport > carrier-mediated transport > ZIP family > metal cation transporter (ZIP13) (1); Solute transport > carrier-mediated transport > ZIP family > metal cation transporter (IAR) (2); Solute transport > carrier-mediated transport > ZIP family > metal cation transporter (ZTP) (3)
